Organism: Zea mays

Inferred computationally, by protein orthology, from the curated rice pathway; names of forms and residue numbers follow that pathway's proteins.

Steps (the source gives no order; links and order are inferred where one step's product is used by another):

Step 1: Sedoheptulose-bisphosphatase
Reaction: H2O + D-sedoheptulose-1,7-bisphosphate -> Pi + D-sedoheptulose-7-phosphate
Takes place in: plastid stroma
Catalyst: shbp1, sedoheptulose-bisphosphatase activity (EC 3.1.3.37)
Where:
  D-sedoheptulose-1,7-bisphosphate = sedoheptulose 1,7-bisphosphate(4-)
  D-sedoheptulose-7-phosphate = sedoheptulose 7-phosphate(2-)
Leads to: step 2

Step 2: Transketolase
Reaction: D-glyceraldehyde-3-phosphate + D-sedoheptulose-7-phosphate -> D-ribose-5-phosphate + D-xylulose-5-phosphate
Takes place in: plastid stroma
Catalyst: transketolase, transketolase activity (EC 2.2.1.1)
Where:
  D-glyceraldehyde-3-phosphate = glyceraldehyde 3-phosphate
  D-ribose-5-phosphate = aldehydo-D-ribose 5-phosphate
  transketolase = any of LOC100279513, LOC103646666
Leads to: step 12, step 3

Step 3: Ribose 5-phosphate epimerase
Reaction: D-ribose-5-phosphate -> D-ribulose-5-phosphate
Takes place in: plastid stroma
Catalyst: Ribose-5-phosphate isomerase, ribose-5-phosphate isomerase activity (EC 5.3.1.6)
Where:
  Ribose-5-phosphate isomerase = any of LOC100285298, Zm00001d018936
Leads to: step 4

Step 4: Phosphoribulokinase
Reaction: D-ribulose-5-phosphate + ATP -> D-ribulose-1,5-bisphosphate + ADP
Takes place in: plastid stroma
Catalyst: Homologues of phosphoribulokinase/Uridine kinase family protein (LOC_OS02G47020.1), phosphoribulokinase activity (EC 2.7.1.19)
Where:
  D-ribulose-1,5-bisphosphate = D-ribose 1,5-bisphosphate
  Homologues of phosphoribulokinase/Uridine kinase family protein (LOC_OS02G47020.1) = any of LOC100282845, LOC100279820
Leads to: step 5

Step 5: Ribulose-bisphosphate carboxylase
Reaction: D-ribulose-1,5-bisphosphate + CO2 + H2O -> 3PG + H+
Takes place in: plastid stroma
Catalyst: Homologues of ribulose bisphosphate carboxylase small chain (LOC_OS12G17600.1), ribulose-bisphosphate carboxylase activity (EC 4.1.1.39)
Where:
  3PG = 3-phosphonato-D-glycerate(3-)
  Homologues of ribulose bisphosphate carboxylase small chain (LOC_OS12G17600.1) = any of LOC100279574, RBCS
Leads to: step 6

Step 6: 1,3-bisphospho-D-glycerate + ADP <=> 3-phosphoglycerate + ATP
Reaction: 3PG + ATP -> ADP + 1,3-Bisphospho-D-glycerate
Takes place in: plastid stroma
Catalyst: phosphoglycerate kinase, phosphoglycerate kinase activity (EC 2.7.2.3)
Where:
  1,3-Bisphospho-D-glycerate = 3-phosphonato-D-glyceroyl phosphate(4-)
  phosphoglycerate kinase = any of LOC100381624, LOC100274579
Follows, from another pathway: D-glyceraldehyde 3-phosphate + NAD+ + orthophosphate <=> 1,3-bisphospho-D-glycerate + NADH + H+ [cytosol]
Leads to: step 7

Step 7: Glyceraldehyde-3-phosphate dehydrogenase (NAD(P)) (phosphorylating)
Reaction: 1,3-Bisphospho-D-glycerate + NAD(P)H -> D-glyceraldehyde-3-phosphate + NAD(P)+ + Pi
Takes place in: plastid stroma
Catalyst: Homologues of GAPA (LOC_OS04G38600.1), glyceraldehyde-3-phosphate dehydrogenase (phosphorylating, [NAD(P)+] ) activity (EC 1.2.1.59)
Where:
  NAD(P)H = any of NADH, NADPH
  NAD(P)+ = any of NAD+, NADP+
  Homologues of GAPA (LOC_OS04G38600.1) = any of LOC103642790, GAPA, LOC103641723, LOC109943118
Follows, from another pathway: 1,3-bisphospho-D-glycerate + ADP <=> 3-phosphoglycerate + ATP [cytosol]
Leads to: step 2, step 8, step 9, step 11

Step 8: D-glyceraldehyde 3-phosphate <=> dihydroxyacetone phosphate
Reaction: D-glyceraldehyde-3-phosphate -> DHAP
Takes place in: plastid stroma
Catalyst: Triosephosphate isomerase, triose-phosphate isomerase activity (EC 5.3.1.1)
Where:
  DHAP = glycerone phosphate(2-)
  Triosephosphate isomerase = any of Homologues of triosephosphate isomerase (LOC_OS09G36450.1), LOC100280823
  Homologues of triosephosphate isomerase (LOC_OS09G36450.1) = any of LOC100191222, LOC100193000
Follows, from another pathway: Fructose 1,6-bisphosphate <=> dihydroxyacetone phosphate + glyceraldehyde 3-phosphate [cytosol]
Leads to: step 9

Step 9: Fructose 1,6-bisphosphate <=> dihydroxyacetone phosphate + glyceraldehyde 3-phosphate
Reaction: DHAP + D-glyceraldehyde-3-phosphate -> D-Fructose 1,6-bisphosphate
Takes place in: plastid stroma
Catalyst: fructose-bisphospate aldolase, fructose-bisphosphate aldolase activity (EC 4.1.2.13)
Where:
  D-Fructose 1,6-bisphosphate = beta-D-fructofuranose 1,6-bisphosphate(4-)
  fructose-bisphospate aldolase = any of LOC100280420, LOC100502020, Zm00001d046553, Homologues of fructose-bisphospate aldolase (LOC_OS01G67860.1)
  Homologues of fructose-bisphospate aldolase (LOC_OS01G67860.1) = any of LOC100272913, LOC542261
Follows, from another pathway: D-glyceraldehyde 3-phosphate + NAD+ + orthophosphate <=> 1,3-bisphospho-D-glycerate + NADH + H+ [cytosol]
Leads to: step 10

Step 10: Fructose-bisphosphatase
Reaction: D-Fructose 1,6-bisphosphate + H2O -> Fru(6)P + Pi
Takes place in: plastid stroma
Catalyst: fructose-1,6-bisphosphatase, fructose 1,6-bisphosphate 1-phosphatase activity (EC 3.1.3.11)
Where:
  Fru(6)P = D-fructofuranose 6-phosphate(2-)
  fructose-1,6-bisphosphatase = any of LOC100216767, LOC100281068
Follows, from another pathway: Fructose 1,6-bisphosphate <=> dihydroxyacetone phosphate + glyceraldehyde 3-phosphate [cytosol]
Leads to: step 11

Step 11: Transketolase
Reaction: Fru(6)P + D-glyceraldehyde-3-phosphate -> D-xylulose-5-phosphate + D-erythrose-4-phosphate
Takes place in: plastid stroma
Catalyst: transketolase, transketolase activity (EC 2.2.1.1)
Leads to: step 12

Step 12: ribulose phosphate 3-epimerase
Reaction: D-xylulose-5-phosphate -> D-ribulose-5-phosphate
Takes place in: plastid stroma
Catalyst: ribulose-phosphate 3-epimerase, D-ribulose-phosphate 3-epimerase activity (EC 5.1.3.1)
Where:
  ribulose-phosphate 3-epimerase = any of LOC100283478, Homologues of ribulose-phosphate 3-epimerase (LOC_OS03G07300.1)
  Homologues of ribulose-phosphate 3-epimerase (LOC_OS03G07300.1) = any of LOC100274365, LOC100282201
Leads to: step 4

Participating genes (28): GAPA, LOC100191222, LOC100193000, LOC100216767, LOC100272913, LOC100274365, LOC100274579, LOC100279513, LOC100279574, LOC100279820, LOC100280420, LOC100280823, LOC100281068, LOC100282201, LOC100282845, LOC100283478, LOC100285298, LOC100381624, LOC100502020, LOC103641723, LOC103642790, LOC103646666, LOC109943118, LOC542261, RBCS, Zm00001d018936, Zm00001d046553, shbp1

Pathway: Calvin cycle
Plant Reactome R-ZMA-1119519; GO: reductive pentose-phosphate cycle (GO:0019253)

Part of: Carbohydrate metabolism